Cell wall organisation > sporopollenin > biosynthesis > hydroxyalkyl alpha-pyrone synthase
Marchantia polymorpha, MapMan bin assignment (PLAZA 5.0)

Identifier: 21.8.1.5
Parent bin: Cell wall organisation > sporopollenin > biosynthesis

Genes assigned to this bin (1):
- Mapoly0014s0122
